A KEGG organism pathway
Organism: Nitrosomonas europaea (Prokaryotes > Bacteria > Betaproteobacteria > Nitrosomonas)
Genes are placed on KEGG's reference pathway by orthology. The organism may not use every step.

Interactions and regulation (reference wiring, genes placed by orthology):
Key: -> activation, -| inhibition, => induced expression, =| repressed expression, --- binding, -+- dissociation, ..> indirect effect, -/- lost interaction, ... state change.
Sulfate/Thiosulfate is linked to the complex of cysA + cysW + cysU (relation type not given)
Orthophosphate is linked to the complex of pstB + NE1000 [pstA] + NE0999 [pstC] + NE0531 [pstS] (relation type not given)
Capsular polysaccharide is linked to the complex of rkpT1 + rkpS + kpsE (relation type not given)
Lipopolysaccharide is linked to the complex of wzt + NE0472 [wzm] (relation type not given)
Spermidine/Putrescine is linked to the complex of potA + potB + potC + potD (relation type not given)
Fe3+ is linked to the complex of NE1031 [afuC] + NE1030 [afuB] + NE1029 [afuA] (relation type not given)
Lipoprotein is linked to the complex of lolD + NE1057 [lolC_E_F] (relation type not given)
Lipopolysaccharide is linked to the complex of NE0063 [lptB] + NE0802 [lptG] + NE0801 [lptF] (relation type not given)
Heme is linked to the complex of ccmA + ccmB + ccmC (relation type not given)
Phospholipid is linked to the complex of NE0107 [mlaF]/NE2384 [mlaF] + NE0106 [mlaE]/NE2383 [mlaE] + NE2381 [mlaC]/NE0331 [mlaC] + NE2382 [mlaD]/NE1955 [mlaD] + NE2380 [mlaB] (relation type not given)

Genes:
sbp1 (NE0582): Prokaryotic sulfate-/thiosulfate-binding protein [K23163]
cysU (NE0578): cysU; sulfate transport ABC transporter protein [K02046]
cysW (NE0577): cysW; sulfate transport ABC transporter protein [K02047]
cysA (NE0576): cysA; sulfate transport ATP-binding ABC transporter protein [K02045; EC 7.3.2.3]
NE1029: Bacterial extracellular solute-binding protein, family 1 [K02012]
NE1030: iron transport system permease protein [K02011]
NE1031: putative iron transport system ATP-binding protein [K02010; EC 7.2.2.7]
potD (NE1873): Bacterial extracellular solute-binding protein, family 1 [K11069]
potC (NE1872): potC; putative spermidine/putrescine transport system permease protein [K11070]
potB (NE1871): potB; putative spermidine/putrescine transport system permease protein [K11071]
potA (NE1870): potA; putative spermidine/putrescine transport system ATP-binding protein [K11072; EC 7.6.2.11]
NE2381: putative signal peptide protein [K07323]
NE0331: putative periplasmic transport protein [K07323]
NE2382: mce related protein [K02067]
NE1955: mce related protein [K02067]
NE0106: possible ABC transport permease [K02066]
NE2383: Domain of unknown function DUF140 [K02066]
NE2380: STAS domain [K07122]
NE0107: ATPase component Uncharacterized ABC-type transport system [K02065]
NE2384: ATPase component Uncharacterized ABC-type transport system [K02065]
NE0531: Phosphate-binding protein [K02040]
NE0999: phosphate transport system permease protein [K02037]
NE1000: Phosphate permease component of ATP-dependent phosphate uptake system [K02038]
pstB (NE1001): pstB; phosphate transport system ATP-binding protein [K02036; EC 7.3.2.1]
kpsE (NE1384): Chain length determinant protein [K10107]
rkpT1 (NE1386): ABC 2 transport system integral membrane protein [K09688]
rkpS (NE1385): ATPase component ABC-type polysaccharide/polyol phosphate transport system [K09689; EC 7.6.2.12]
NE0472: ABC 2 transport system integral membrane protein [K09690]
wzt (NE0483): probable ATPase component ABC-type polysaccharide/polyol phosphate transport system [K09691; EC 7.5.2.14]
NE1057: DUF214 [K09808]
lolD (NE1056): lolD; lipoprotein releasing system ATP-binding ABC transporter [K09810; EC 7.6.2.-]
ccmC (NE0766): ABC transporter, permease domain, ccmC, heme exporter [K02195]
ccmB (NE0765): ABC transporter, permease domain, ccmB, heme exporter protein B [K02194]
ccmA (NE0764): ccmA; ABC superfamily (atp_bind), heme exporter protein, cytochrome c-type biogenesis protein [K02193; EC 7.6.2.5]
NE0801: conserved hypothetical protein [K07091]
NE0802: putative membrane protein [K11720]
NE0063: ATPase component ABC-type (unclassified) transport system [K06861; EC 7.5.2.5]
ftsX (NE1413): DUF214 [K09811]
ftsE (NE1414): Uncharacterized ABC-type transport system ATPase component/cell division protein [K09812]
NE0376: ABC transporter, fused permease and ATPase domains [K18893]
NE0159: ABC transporter, fused permease and ATPase domains [K12541]
NE1081: probable ATP-binding/permease fusion ABC transporter [K05685; EC 7.6.2.-]

This pathway is ABC transporters - Nitrosomonas europaea.
KEGG pathway neu02010
Class: Environmental Information Processing > Membrane transport
